D-gluconate degradation in Lichtheimia corymbifera JMRC:FSU:9682

Class: Carbohydrate acid metabolism. Proteins placed by automatic annotation (unreviewed entries).

Member: gluconokinase (EC 2.7.1.12). Genes: LCOR_08407.1 (A0A068S875)
  D-gluconate + ATP = 6-phospho-D-gluconate + ADP + H(+) [RHEA:19433]
